# Alanine, aspartate and glutamate metabolism - Artibeus jamaicensis (Jamaican fruit-eating bat)
KEGG pathway ajm00250
Organism: Artibeus jamaicensis (Jamaican fruit-eating bat) (Eukaryotes > Animals > Mammals > Chiroptera)
The steps and any description are KEGG's general ones. This genome's genes are matched to them by orthology.
Class: Metabolism > Amino acid metabolism

GABA (gamma-Aminobutyrate) shunt (module M00027, complete in this genome)
(1) L-Glutamate => 4-Aminobutanoate. L-Glutamate <=> 4-Aminobutanoate + CO2 (R00261, EC 4.1.1.15). Catalysed by glutamate decarboxylase: GAD1 (119044936), GAD2 (119050159), 119050701.
(2) 4-Aminobutanoate <=> Succinate semialdehyde. 4-Aminobutanoate + 2-Oxoglutarate <=> Succinate semialdehyde + L-Glutamate (R01648, EC 2.6.1.19). Catalysed by 4-aminobutyrate aminotransferase / (S)-3-amino-2-methylpropionate transaminase: ABAT (119041358).
(3) Succinate semialdehyde => Succinate. Succinate semialdehyde + NAD+ + H2O <=> Succinate + NADH + H+ (R00713, EC 1.2.1.16, 1.2.1.24). Catalysed by succinate-semialdehyde dehydrogenase / glutarate-semialdehyde dehydrogenase: 119064872; succinate-semialdehyde dehydrogenase: ALDH5A1 (119054975). Alternatively: Succinate semialdehyde + NADP+ + H2O <=> Succinate + NADPH + H+ (R00714, EC 1.2.1.16, 1.2.1.79). Catalysed by succinate-semialdehyde dehydrogenase / glutarate-semialdehyde dehydrogenase: 119064872.

Further reactions
  L-Glutamate <=> Ammonia + 2-Oxoglutarate. L-Glutamate + NAD+ + H2O <=> 2-Oxoglutarate + Ammonia + NADH + H+ (R00243, EC 1.4.1.3). Catalysed by glutamate dehydrogenase (NAD(P)+): GLUD1 (119062384), 119056723.
  L-Glutamate <=> Ammonia + 2-Oxoglutarate. L-Glutamate + NADP+ + H2O <=> 2-Oxoglutarate + Ammonia + NADPH + H+ (R00248, EC 1.4.1.3). Catalysed by glutamate dehydrogenase (NAD(P)+): GLUD1, 119056723.
  L-Glutamate => L-Glutamine. ATP + L-Glutamate + Ammonia <=> ADP + Orthophosphate + L-Glutamine (R00253, EC 6.3.1.2). Catalysed by glutamine synthetase: 119039442, GLUL (119049602), 119049888.
  L-Glutamine => Ammonia + L-Glutamate. L-Glutamine + H2O <=> L-Glutamate + Ammonia (R00256, EC 3.5.1.2, 6.3.5.5). Catalysed by glutaminase: GLS2 (119040311), GLS (119062094); carbamoyl-phosphate synthase / aspartate carbamoyltransferase / dihydroorotase: CAD (119050384).
  Ammonia => Carbamoyl phosphate. 2 ATP + Ammonia + CO2 + H2O <=> 2 ADP + Orthophosphate + Carbamoyl phosphate (R00149, EC 6.3.4.16). Catalysed by carbamoyl-phosphate synthase (ammonia): CPS1 (119044341).
  L-Glutamine => Carbamoyl phosphate. 2 ATP + L-Glutamine + HCO3- + H2O <=> 2 ADP + Orthophosphate + L-Glutamate + Carbamoyl phosphate (R00575, EC 6.3.5.5). Catalysed by carbamoyl-phosphate synthase / aspartate carbamoyltransferase / dihydroorotase: CAD.
  2-Oxoglutaramate => 2-Oxoglutarate. 2-Oxoglutaramate + H2O <=> 2-Oxoglutarate + Ammonia (R00269, EC 3.5.1.3). Catalysed by omega-amidase: NIT2 (119060653).
  L-Glutamine => D-Glucosamine 6-phosphate. L-Glutamine + D-Fructose 6-phosphate <=> L-Glutamate + D-Glucosamine 6-phosphate (R00768, EC 2.6.1.16). Catalysed by glutamine---fructose-6-phosphate transaminase (isomerizing): GFPT1 (119035794), GFPT2 (119042622).
  L-Glutamine => 5-Phosphoribosylamine. 5-Phosphoribosylamine + Diphosphate + L-Glutamate <=> L-Glutamine + 5-Phospho-alpha-D-ribose 1-diphosphate + H2O (R01072, EC 2.4.2.14). Catalysed by amidophosphoribosyltransferase: PPAT (119061646).
  (S)-1-Pyrroline-5-carboxylate <=> L-Glutamate. (S)-1-Pyrroline-5-carboxylate + NAD+ + 2 H2O <=> L-Glutamate + NADH + H+ (R00707, EC 1.2.1.88). Catalysed by 1-pyrroline-5-carboxylate dehydrogenase: ALDH4A1 (119051318).
  (S)-1-Pyrroline-5-carboxylate <=> L-Glutamate. (S)-1-Pyrroline-5-carboxylate + NADP+ + 2 H2O <=> L-Glutamate + NADPH + H+ (R00708, EC 1.2.1.88). Catalysed by 1-pyrroline-5-carboxylate dehydrogenase: ALDH4A1.
  Citrate => beta-Citryl-L-glutamate. ATP + Citrate + L-Glutamate <=> ADP + Orthophosphate + beta-Citryl-L-glutamate (R10677, EC 6.3.1.17). Catalysed by beta-citrylglutamate/N-acetylaspartylglutamate synthase: RIMKLB (119065675).
  L-Alanine <=> Pyruvate. L-Alanine + 2-Oxoglutarate <=> Pyruvate + L-Glutamate (R00258, EC 2.6.1.2). Catalysed by alanine transaminase: 119047555, GPT2 (119049024), GPT (119064704); glutamate--glyoxylate aminotransferase: 119064613.
  L-Alanine => Pyruvate. L-Alanine + Glyoxylate <=> Pyruvate + Glycine (R00369, EC 2.6.1.44). Catalysed by alanine-glyoxylate transaminase / (R)-3-amino-2-methylpropionate-pyruvate transaminase: AGXT2 (119037022); alanine-glyoxylate transaminase / serine-glyoxylate transaminase / serine-pyruvate transaminase: AGXT (119061034); glutamate--glyoxylate aminotransferase: 119064613.
  2-Oxosuccinamate => Oxaloacetate. 2-Oxosuccinamate + H2O <=> Oxaloacetate + Ammonia (R00348, EC 3.5.1.3). Catalysed by omega-amidase: NIT2.
  L-Aspartate <=> Oxaloacetate. L-Aspartate + 2-Oxoglutarate <=> Oxaloacetate + L-Glutamate (R00355, EC 2.6.1.1). Catalysed by aspartate aminotransferase, chloroplastic: 119057986; aspartate aminotransferase, cytoplasmic: GOT1 (119044550), GOT1L1 (119065022); aspartate aminotransferase, mitochondrial: GOT2 (119046394).
  L-Aspartate => Oxaloacetate. L-Aspartate + H2O + Oxygen <=> Oxaloacetate + Ammonia + Hydrogen peroxide (R00357, EC 1.4.3.2). Catalysed by L-amino-acid oxidase: 119052159, IL4I1 (119050609).
  D-Aspartate => Oxaloacetate. D-Aspartate + H2O + Oxygen <=> Oxaloacetate + Ammonia + Hydrogen peroxide (R00359, EC 1.4.3.1). Catalysed by D-aspartate oxidase: DDO (119059431).
  L-Asparagine => L-Aspartate. L-Asparagine + H2O <=> L-Aspartate + Ammonia (R00485, EC 3.5.1.1). Catalysed by L-asparaginase / beta-aspartyl-peptidase: ASRGL1 (119035314).
  L-Aspartate => N-Acetyl-L-aspartate. Acetyl-CoA + L-Aspartate <=> CoA + N-Acetyl-L-aspartate (R00487, EC 2.3.1.17). Catalysed by aspartate N-acetyltransferase: ASPNAT (119035604).
  N-Acetyl-L-aspartate => L-Aspartate. N-Acetyl-L-aspartate + H2O <=> Acetate + L-Aspartate (R00488, EC 3.5.1.15). Catalysed by aspartoacylase: ASPA (119040164).
  L-Aspartate <=> L-Asparagine. ATP + L-Aspartate + L-Glutamine + H2O <=> AMP + Diphosphate + L-Asparagine + L-Glutamate (R00578, EC 6.3.5.4). Catalysed by asparagine synthase (glutamine-hydrolysing): ASNS (119042897).
  L-Aspartate => N6-(1,2-Dicarboxyethyl)-AMP. GTP + IMP + L-Aspartate <=> GDP + Orthophosphate + N6-(1,2-Dicarboxyethyl)-AMP (R01135, EC 6.3.4.4). Catalysed by adenylosuccinate synthase: 119059147, ADSS2 (119053379), ADSS1 (119063107).
  N6-(1,2-Dicarboxyethyl)-AMP => Fumarate. N6-(1,2-Dicarboxyethyl)-AMP <=> Fumarate + AMP (R01083, EC 4.3.2.2). Catalysed by adenylosuccinate lyase: ADSL (119060335).
  L-Aspartate => N-Carbamoyl-L-aspartate. Carbamoyl phosphate + L-Aspartate <=> Orthophosphate + N-Carbamoyl-L-aspartate (R01397, EC 2.1.3.2). Catalysed by carbamoyl-phosphate synthase / aspartate carbamoyltransferase / dihydroorotase: CAD.
  L-Aspartate => N-(L-Arginino)succinate. ATP + L-Citrulline + L-Aspartate <=> AMP + Diphosphate + N-(L-Arginino)succinate (R01954, EC 6.3.4.5). Catalysed by argininosuccinate synthase: 119055091, ASS1 (119048737).
  N-(L-Arginino)succinate => Fumarate. N-(L-Arginino)succinate <=> Fumarate + L-Arginine (R01086, EC 4.3.2.1). Catalysed by argininosuccinate lyase: ASL (119042033).
  N-Acetyl-L-aspartate => N-Acetylaspartylglutamate. ATP + N-Acetyl-L-aspartate + L-Glutamate <=> ADP + Orthophosphate + N-Acetylaspartylglutamate (R10678, EC 6.3.2.41, 6.3.2.42). Catalysed by beta-citrylglutamate/N-acetylaspartylglutamate synthase: RIMKLB; N-acetylaspartylglutamate/N-acetylaspartylglutamylglutamate synthase: RIMKLA (119052488).
  N-Acetylaspartylglutamate => N-Acetyl-L-aspartate. N-Acetylaspartylglutamate + H2O <=> N-Acetyl-L-aspartate + L-Glutamate (R10687, EC 3.4.17.21). Catalysed by glutamate carboxypeptidase II (folate hydrolase 1): 119044483.
  N-Acetylaspartylglutamate => N-Acetylaspartylglutamylglutamate. ATP + N-Acetylaspartylglutamate + L-Glutamate <=> ADP + Orthophosphate + N-Acetylaspartylglutamylglutamate (R10693, EC 6.3.2.42). Catalysed by N-acetylaspartylglutamate/N-acetylaspartylglutamylglutamate synthase: RIMKLA.
  N-Acetylaspartylglutamylglutamate => N-Acetylaspartylglutamate. N-Acetylaspartylglutamylglutamate + H2O <=> N-Acetylaspartylglutamate + L-Glutamate (R10688, EC 3.4.17.21). Catalysed by glutamate carboxypeptidase II (folate hydrolase 1): 119044483.

Compounds on the reference map, across all species
Ammonia; Pyruvate; L-Glutamate; 2-Oxoglutarate; Oxaloacetate; L-Alanine; Succinate; L-Aspartate; L-Glutamine; Fumarate; L-Asparagine; Citrate; Carbamoyl phosphate; Succinate semialdehyde; 4-Aminobutanoate; D-Glucosamine 6-phosphate; D-Aspartate; N-Carbamoyl-L-aspartate; 2-Oxoglutaramate; N-Acetyl-L-aspartate; 2-Oxosuccinamate; 5-Phosphoribosylamine; N-(L-Arginino)succinate; N6-(1,2-Dicarboxyethyl)-AMP; (S)-1-Pyrroline-5-carboxylate; N-Acetylaspartylglutamate; beta-Citryl-L-glutamate; N-Acetylaspartylglutamylglutamate

Modules complete in this genome
  GABA (gamma-Aminobutyrate) shunt (M00027)

Related pathways
  Glycolysis / Gluconeogenesis; Citrate cycle (TCA cycle); Arginine biosynthesis; Purine metabolism; Pyrimidine metabolism; Glycine, serine and threonine metabolism; Lysine biosynthesis; Arginine and proline metabolism; Histidine metabolism; beta-Alanine metabolism; D-Amino acid metabolism; Glutathione metabolism; Amino sugar and nucleotide sugar metabolism; Pyruvate metabolism; Glyoxylate and dicarboxylate metabolism; Butanoate metabolism; C5-Branched dibasic acid metabolism; Nicotinate and nicotinamide metabolism; Pantothenate and CoA biosynthesis; Porphyrin metabolism; Nitrogen metabolism
